Propanoate metabolism - Vibrio paracholerae
KEGG pathway vpl00640
Organism: Vibrio paracholerae (Prokaryotes > Bacteria > other Gammaproteobacteria > Vibrio)
Genes are placed on KEGG's reference pathway by orthology. The organism may not use every step.
Class: Metabolism > Carbohydrate metabolism

## Methylcitrate cycle (module M00982, complete in this genome)
(1) Oxaloacetate + Propanoyl-CoA <=> 2-Methylcitrate. 2-Methylcitrate + CoA <=> Propanoyl-CoA + Oxaloacetate + H2O (R00931, EC 2.3.3.5). Catalysed by 2-methylcitrate synthase: prpC (SA104470976_01085).
(2) 2-Methylcitrate => 2-Methyl-trans-aconitate. 2-Methylcitrate <=> 2-Methyl-trans-aconitate + H2O (R11263, EC 4.2.1.117). Catalysed by 2-methylcitrate dehydratase (2-methyl-trans-aconitate forming): acnA (SA104470976_01087).
(3) 2-Methyl-trans-aconitate <=> (Z)-But-2-ene-1,2,3-tricarboxylate (R11264, EC 5.3.3.-). Catalysed by 2-methylaconitate isomerase: mii (SA104470976_01088).
(4) (Z)-But-2-ene-1,2,3-tricarboxylate <=> (2S,3R)-3-Hydroxybutane-1,2,3-tricarboxylate. (2S,3R)-3-Hydroxybutane-1,2,3-tricarboxylate <=> (Z)-But-2-ene-1,2,3-tricarboxylate + H2O (R04425, EC 4.2.1.99). Catalysed by aconitate hydratase 2 / 2-methylisocitrate dehydratase: acnB (SA104470976_02124).
(5) (2S,3R)-3-Hydroxybutane-1,2,3-tricarboxylate <=> Succinate. (2S,3R)-3-Hydroxybutane-1,2,3-tricarboxylate <=> Pyruvate + Succinate (R00409, EC 4.1.3.30). Catalysed by methylisocitrate lyase: prpB (SA104470976_01084).
(6) Succinate => Fumarate. Quinone + Succinate <=> Hydroquinone + Fumarate (R02164, EC 1.3.5.1). Catalysed by succinate dehydrogenase flavoprotein subunit: sdhA (SA104470976_00725); succinate dehydrogenase iron-sulfur subunit: sdhB (SA104470976_00726); succinate dehydrogenase cytochrome b subunit: sdhC (SA104470976_00723); succinate dehydrogenase membrane anchor subunit: sdhD (SA104470976_00724); succinate dehydrogenase flavoprotein subunit: frdA (SA104470976_00178); succinate dehydrogenase iron-sulfur subunit: frdB (SA104470976_00177); succinate dehydrogenase subunit C: frdC (SA104470976_00176); succinate dehydrogenase subunit D: frdD (SA104470976_00175).
(7) Fumarate => (S)-Malate. (S)-Malate <=> Fumarate + H2O (R01082, EC 4.2.1.2). Catalysed by fumarate hydratase, class I: fumB (SA104470976_01052); fumarate hydratase, class II: fumC (SA104470976_01305).
(8) (S)-Malate => Oxaloacetate. (S)-Malate + NAD+ <=> Oxaloacetate + NADH + H+ (R00342, EC 1.1.1.37). Catalysed by malate dehydrogenase: mdh (SA104470976_02279).

## Further reactions
Propenoyl-CoA <=> 3-Hydroxypropionyl-CoA. 3-Hydroxypropionyl-CoA <=> Propenoyl-CoA + H2O (R03045, EC 4.2.1.17). Catalysed by 3-hydroxyacyl-CoA dehydrogenase / enoyl-CoA hydratase / 3-hydroxybutyryl-CoA epimerase: fadJ (SA104470976_01724); 3-hydroxyacyl-CoA dehydrogenase / enoyl-CoA hydratase / 3-hydroxybutyryl-CoA epimerase / enoyl-CoA isomerase: fadB (SA104470976_02692).
Propanoyl-CoA <=> Propionyladenylate. Propionyladenylate + CoA <=> AMP + Propanoyl-CoA (R00926, EC 6.2.1.1, 6.2.1.17). Catalysed by acetyl-CoA synthetase: acs-1 (SA104470976_02432); propionyl-CoA synthetase: prpE (SA104470976_01089).
Propionyladenylate <=> Propanoate. ATP + Propanoate <=> Diphosphate + Propionyladenylate (R01354, EC 6.2.1.1, 6.2.1.17). Catalysed by acetyl-CoA synthetase: acs-1; propionyl-CoA synthetase: prpE.
Propanoyl phosphate <=> Propanoyl-CoA. Propanoyl-CoA + Orthophosphate <=> Propanoyl phosphate + CoA (R00921, EC 2.3.1.8). Catalysed by phosphate acetyltransferase: pta (SA104470976_00846).
2-Oxobutanoate <=> Propanoyl-CoA. 2-Oxobutanoate + CoA <=> Propanoyl-CoA + Formate (R06987, EC 2.3.1.54). Catalysed by formate C-acetyltransferase: pflB (SA104470976_01579).
Enzyme N6-(dihydrolipoyl)lysine => Enzyme N6-(lipoyl)lysine. Enzyme N6-(dihydrolipoyl)lysine + NAD+ <=> Enzyme N6-(lipoyl)lysine + NADH + H+ (R07618, EC 1.8.1.4). Catalysed by dihydrolipoyl dehydrogenase: lpd (SA104470976_00192), lpdA (SA104470976_00415).
Propanoate <=> Propanoyl phosphate. ATP + Propanoate <=> ADP + Propanoyl phosphate (R01353, EC 2.7.2.1). Catalysed by acetate kinase: ackA_1 (SA104470976_00847), ackA_2 (SA104470976_03096).
Propenoyl-CoA => Propanoyl-CoA. Propanoyl-CoA + NADP+ <=> Propenoyl-CoA + NADPH + H+ (R00919, EC 1.3.1.-). Catalysed by acrylyl-CoA reductase (NADPH): yhdH (SA104470976_00016).
Acetyl-CoA => Malonyl-CoA. ATP + Acetyl-CoA + HCO3- <=> ADP + Orthophosphate + Malonyl-CoA (R00742, EC 6.4.1.2). Catalysed by acetyl-CoA carboxylase, biotin carboxylase subunit: accC (SA104470976_02435); acetyl-CoA carboxylase carboxyl transferase subunit alpha: accA (SA104470976_00568); acetyl-CoA carboxylase carboxyl transferase subunit beta: accD (SA104470976_01772); acetyl-CoA carboxylase biotin carboxyl carrier protein: accB (SA104470976_02434).
Succinate <=> Succinyl-CoA. ATP + Succinate + CoA <=> ADP + Orthophosphate + Succinyl-CoA (R00405, EC 6.2.1.5). Catalysed by succinyl-CoA synthetase alpha subunit: sucD (SA104470976_00730); succinyl-CoA synthetase beta subunit: sucC (SA104470976_00729).
Glycerone phosphate => Methylglyoxal. Glycerone phosphate <=> Methylglyoxal + Orthophosphate (R01016, EC 4.2.3.3). Catalysed by methylglyoxal synthase: mgsA (SA104470976_03462).
Methylglyoxal => Hydroxyacetone. Methylglyoxal + NADPH + H+ <=> Hydroxyacetone + NADP+ (R02528, EC 1.1.1.-). Catalysed by NADP-dependent alcohol dehydrogenase: yqhD (SA104470976_03454).

## Modules complete in this genome
Methylcitrate cycle (M00982)
